Fumigatus_GEM (panAsp-GEM): Retinol metabolism
Organism: Aspergillus fumigatus
3 reactions and 2 genes.
The model file names no subsystems; reactions are grouped by the subsystem or pathway that their identifiers have in BiGG, VMH, KEGG or MetaCyc, so a group may be only a fragment of its pathway.

1. AGN 100335: monooxygenase, EC 1.14.13.-, 1.14.14.1, 1.14.14.-
   AGN 100335 + NADPH + oxygen => all-trans-18-Hydroxyretinoic acid + H2O + NADP(+)  (cytoplasm)
   Genes: AFUA_6G12060 or AFUA_3G09220

2. AGN 100335: monooxygenase, EC 1.14.13.-, 1.14.14.1
   NADPH + oxygen + AGN 100335 => all-trans-5,6-Epoxy-5,6-dihydroretinoic acid + H2O + NADP(+)  (cytoplasm)
   Genes: AFUA_3G09220

3. AGN 100335: monooxygenase, EC 1.14.13.-, 1.14.14.1, 1.14.14.-
   AGN 100335 + NADPH + oxygen => all-trans-4-Hydroxyretinoic acid + H2O + NADP(+)  (cytoplasm)
   Genes: AFUA_6G12060 or AFUA_3G09220